# RNA biosynthesis > transcriptional regulation > NF-Y transcription factor complex

Organism: Oryza brachyantha
Source: MapMan bin assignment (PLAZA 5.0)

RNA biosynthesis > transcriptional regulation > NF-Y transcription factor complex > component NF-YA (11):
LOC102718529, LOC102699641, LOC102708632, LOC102704380, LOC102706914, OB10G17040, LOC102715224, LOC102705415, OB03G37700, OB07G12710, LOC102719750

RNA biosynthesis > transcriptional regulation > NF-Y transcription factor complex > component NF-YB (10):
- LOC102704865 (nuclear transcription factor Y subunit B-8-like)
- LOC102707874 (nuclear transcription factor Y subunit B-4)
- LOC102715827 (nuclear transcription factor Y subunit B-1-like)
- LOC102722736 (transcriptional activator hap3-like)
- LOC102723014 (nuclear transcription factor Y subunit B-1-like)
- OB01G45050
- OB03G30450
- OB05G27050
- OB06G20060
- OB07G27220

RNA biosynthesis > transcriptional regulation > NF-Y transcription factor complex > component NF-YC (5):
LOC102704484, LOC102705082, LOC102710402, OB08G16090, OB08G26240

Identifier: 15.5.49
Parent bin: RNA biosynthesis > transcriptional regulation
Child terms with annotated genes: RNA biosynthesis > transcriptional regulation > NF-Y transcription factor complex > component NF-YA (11); RNA biosynthesis > transcriptional regulation > NF-Y transcription factor complex > component NF-YB (10); RNA biosynthesis > transcriptional regulation > NF-Y transcription factor complex > component NF-YC (5)
